Organism: Pseudoramibacter porci. Proteins placed by automatic annotation (unreviewed entries).

Sub-pathway: XMP from xanthine
Step 1 of 1: xanthine phosphoribosyltransferase (EC 2.4.2.22). Genes: xpt (FYJ52_07490, A0A7X2NGW9)
  XMP + diphosphate = xanthine + 5-phospho-alpha-D-ribose 1-diphosphate [RHEA:10800]

Pathway: XMP biosynthesis via salvage pathway (purine metabolism) in Pseudoramibacter porci.
